A KEGG organism pathway
Organism: Streptomyces akebiae (Prokaryotes > Bacteria > Actinomycetota > Streptomyces)
Derived from the reference map by orthology, which does not show that the pathway is active here.

Reaction sequence 1 (genes listed for only part of it):
1) D-Glucose 1-phosphate => dTDP-glucose. dTTP + D-Glucose 1-phosphate <=> Diphosphate + dTDP-glucose (R02328, EC 2.7.7.24). Catalysed by glucose-1-phosphate thymidylyltransferase: K1J60_44875.
2) dTDP-glucose => dTDP-4-oxo-6-deoxy-D-glucose. dTDP-glucose <=> dTDP-4-oxo-6-deoxy-D-glucose + H2O (R06513, EC 4.2.1.46). Catalysed by dTDP-glucose 4,6-dehydratase: K1J60_30745, rfbB (K1J60_44870).
3) dTDP-4-oxo-6-deoxy-D-glucose => dTDP-4-dehydro-beta-L-rhamnose. Reaction R06514. No gene is listed for this step.
4) dTDP-4-dehydro-beta-L-rhamnose => dTDP-L-rhamnose. dTDP-L-rhamnose + NADP+ <=> dTDP-4-dehydro-beta-L-rhamnose + NADPH + H+ (R02777, EC 1.1.1.133). Catalysed by dTDP-4-dehydrorhamnose reductase: K1J60_38590.

Reaction sequence 2 (genes listed for only part of it):
1) dTDP-4-oxo-6-deoxy-D-glucose => dTDP-3,4-dioxo-2,6-dideoxy-D-glucose. dTDP-4-oxo-6-deoxy-D-glucose <=> dTDP-3,4-dioxo-2,6-dideoxy-D-glucose + H2O (R05518, EC 4.2.1.159). Catalysed by dTDP-4-dehydro-6-deoxy-alpha-D-glucopyranose 2,3-dehydratase: K1J60_45150.
2) dTDP-3,4-dioxo-2,6-dideoxy-D-glucose => dTDP-3-amino-2,3,6-trideoxy-4-keto-D-glucose. dTDP-3,4-dioxo-2,6-dideoxy-D-glucose + L-Glutamate <=> dTDP-3-amino-2,3,6-trideoxy-4-keto-D-glucose + 2-Oxoglutarate (R06631, EC 2.6.1.-). Catalysed by dTDP-3-amino-2,3,6-trideoxy-4-keto-D-glucose/dTDP-3-amino-3,4,6-trideoxy-alpha-D-glucose/dTDP-2,6-dideoxy-D-kanosamine transaminase: K1J60_45155.
3) dTDP-3-amino-2,3,6-trideoxy-4-keto-D-glucose => dTDP-3-N,N-dimethylamino-2,3,6-trideoxy-4-keto-D-glucose. Reaction R11045. No gene is listed for this step.
4) dTDP-3-N,N-dimethylamino-2,3,6-trideoxy-4-keto-D-glucose <=> dTDP-3-N,N-dimethylamino-4-oxo-2,3,6-trideoxy-L-allose (R11046, EC 5.1.3.-). Catalysed by 5-epimerase: K1J60_45130.
5) dTDP-3-N,N-dimethylamino-4-oxo-2,3,6-trideoxy-L-allose => dTDP-L-megosamine. Reaction R11047. No gene is listed for this step.

Further reactions:
  dTDP-3-methyl-4-oxo-2,6-dideoxy-D-glucose <=> dTDP-3-methyl-4-oxo-2,6-dideoxy-L-allose (R08934, EC 5.1.3.-). Catalysed by 5-epimerase: K1J60_45130.
  dTDP-4-oxo-2,6-dideoxy-D-allose <=> dTDP-4-oxo-2,6-dideoxy-L-mannose (R06433, EC 5.1.3.-). Catalysed by 5-epimerase: K1J60_45130.
  dTDP-3-oxo-4,6-dideoxy-D-glucose => dTDP-3-amino-3,4,6-trideoxy-D-glucose. dTDP-3-oxo-4,6-dideoxy-D-glucose + L-Glutamate <=> dTDP-3-amino-3,4,6-trideoxy-D-glucose + 2-Oxoglutarate (R06426, EC 2.6.1.106). Catalysed by dTDP-3-amino-2,3,6-trideoxy-4-keto-D-glucose/dTDP-3-amino-3,4,6-trideoxy-alpha-D-glucose/dTDP-2,6-dideoxy-D-kanosamine transaminase: K1J60_45155.
  dTDP-3-oxo-2,6-dideoxy-D-glucose <=> dTDP-2,6-dideoxy-D-kanosamine (R08928). Catalysed by dTDP-3-amino-2,3,6-trideoxy-4-keto-D-glucose/dTDP-3-amino-3,4,6-trideoxy-alpha-D-glucose/dTDP-2,6-dideoxy-D-kanosamine transaminase: K1J60_45155.
  dTDP-3-amino-3,6-dideoxy-D-glucose => dTDP-D-mycaminose. dTDP-3-amino-3,6-dideoxy-D-glucose + 2 S-Adenosyl-L-methionine <=> dTDP-D-mycaminose + 2 S-Adenosyl-L-homocysteine + 2 H+ (R06439, EC 2.1.1.235). Catalysed by dTDP-3-amino-3,6-dideoxy-alpha-D-glucopyranose N,N-dimethyltransferase: K1J60_45145.
  dTDP-6-deoxy-beta-L-talose <=> dTDP-L-rhamnose (R10279, EC 5.1.3.25). Catalysed by dTDP-L-rhamnose 4-epimerase: K1J60_42135.

The pathway described above: Polyketide sugar unit biosynthesis - Streptomyces akebiae
KEGG pathway sakb00523
Class: Metabolism > Metabolism of terpenoids and polyketides
